Arginine biosynthesis - Salmonella bongori NCTC 12419
KEGG pathway sbg00220
Organism: Salmonella bongori NCTC 12419 (Prokaryotes > Bacteria > Enterobacteria > Salmonella)
The steps and any description are KEGG's general ones. This genome's genes are matched to them by orthology.
Class: Metabolism > Amino acid metabolism

[Ornithine biosynthesis, glutamate => ornithine (module M00028, complete in this genome)]
1) L-Glutamate => N-Acetyl-L-glutamate. Acetyl-CoA + L-Glutamate <=> CoA + N-Acetyl-L-glutamate (R00259, EC 2.3.1.1). Catalysed by amino-acid N-acetyltransferase: argA (SBG_2598).
2) N-Acetyl-L-glutamate => N-Acetyl-L-glutamate 5-phosphate. ATP + N-Acetyl-L-glutamate <=> ADP + N-Acetyl-L-glutamate 5-phosphate (R02649, EC 2.7.2.8). Catalysed by acetylglutamate kinase: argB (SBG_3613).
3) N-Acetyl-L-glutamate 5-phosphate => N-Acetyl-L-glutamate 5-semialdehyde. N-Acetyl-L-glutamate 5-semialdehyde + Orthophosphate + NADP+ <=> N-Acetyl-L-glutamate 5-phosphate + NADPH + H+ (R03443, EC 1.2.1.38). Catalysed by N-acetyl-gamma-glutamyl-phosphate reductase: argC (SBG_3612).
4) N-Acetyl-L-glutamate 5-semialdehyde => N-Acetylornithine. N-Acetylornithine + 2-Oxoglutarate <=> N-Acetyl-L-glutamate 5-semialdehyde + L-Glutamate (R02283, EC 2.6.1.11). Catalysed by acetylornithine/N-succinyldiaminopimelate aminotransferase: argD (SBG_3076).
5) N-Acetylornithine => L-Ornithine. N-Acetylornithine + H2O <=> Acetate + L-Ornithine (R00669, EC 3.5.1.16). Catalysed by acetylornithine deacetylase: argE (SBG_3611).

[Arginine biosynthesis, ornithine => arginine (module M00844, complete in this genome)]
1) Carbamoyl phosphate + L-Ornithine => L-Citrulline. Carbamoyl phosphate + L-Ornithine <=> Orthophosphate + L-Citrulline (R01398, EC 2.1.3.3). Catalysed by ornithine carbamoyltransferase: SBG_3885, SBG_3889.
2) L-Citrulline + L-Aspartate => N-(L-Arginino)succinate. ATP + L-Citrulline + L-Aspartate <=> AMP + Diphosphate + N-(L-Arginino)succinate (R01954, EC 6.3.4.5). Catalysed by argininosuccinate synthase: argG (SBG_2919).
3) N-(L-Arginino)succinate => L-Arginine + Fumarate. N-(L-Arginino)succinate <=> Fumarate + L-Arginine (R01086, EC 4.3.2.1). Catalysed by argininosuccinate lyase: argH (SBG_3614).

[Ornithine-ammonia cycle (module M00978, partly present)]
1) Ammonia => L-Glutamine. ATP + L-Glutamate + Ammonia <=> ADP + Orthophosphate + L-Glutamine (R00253, EC 6.3.1.2). Catalysed by glutamine synthetase: glnA (SBG_3531).
2) L-Glutamine => Carbamoyl phosphate. 2 ATP + L-Glutamine + HCO3- + H2O <=> 2 ADP + Orthophosphate + L-Glutamate + Carbamoyl phosphate (R00575, EC 6.3.5.5). Catalysed by carbamoyl-phosphate synthase large subunit: carB (SBG_0052); carbamoyl-phosphate synthase small subunit: carA (SBG_0051).
3) Carbamoyl phosphate => L-Citrulline. Reaction R01398 (SBG_3885, SBG_3889), as in step 1 of module M00844.
4) L-Citrulline => N-(L-Arginino)succinate. Reaction R01954 (argG), as in step 2 of module M00844.
5) N-(L-Arginino)succinate => L-Arginine. Reaction R01086 (argH), as in step 3 of module M00844.
6) L-Arginine => CO2 + Ammonia. Reaction R13308. No gene is listed for this step.

[Further reactions]
* N-Acetyl-L-citrulline => L-Citrulline. N-Acetyl-L-citrulline + H2O <=> Acetate + L-Citrulline (R09107, EC 3.5.1.16). Catalysed by acetylornithine deacetylase: argE.
* L-Glutamate <=> Ammonia. L-Glutamate + NAD+ + H2O <=> 2-Oxoglutarate + Ammonia + NADH + H+ (R00243, EC 1.4.1.3). Catalysed by glutamate dehydrogenase (NAD(P)+): gdhA2 (SBG_1654).
* Ammonia <=> Carbamoyl phosphate. ATP + Ammonia + HCO3- <=> ADP + Carbamoyl phosphate + H2O (R00150, EC 2.7.2.2). Catalysed by carbamate kinase: arcC (SBG_2671), SBG_3886.
* L-Glutamate <=> Ammonia. L-Glutamate + NADP+ + H2O <=> 2-Oxoglutarate + Ammonia + NADPH + H+ (R00248, EC 1.4.1.3, 1.4.1.4). Catalysed by glutamate dehydrogenase (NAD(P)+): gdhA2; glutamate dehydrogenase (NADP+): gdhA (SBG_1152).
* L-Arginine <=> L-Citrulline. L-Arginine + H2O <=> L-Citrulline + Ammonia (R00552, EC 3.5.3.6). Catalysed by arginine deiminase: SBG_3887.
* L-Glutamine => Ammonia. L-Glutamine + H2O <=> L-Glutamate + Ammonia (R00256, EC 3.5.1.2, 6.3.5.5). Catalysed by glutaminase: SBG_1351; carbamoyl-phosphate synthase large subunit: carB; carbamoyl-phosphate synthase small subunit: carA.
* 2-Oxoglutarate => L-Glutamate. L-Alanine + 2-Oxoglutarate <=> Pyruvate + L-Glutamate (R00258, EC 2.6.1.2). Catalysed by alanine-synthesizing transaminase: SBG_2117.
* 2-Oxoglutarate => L-Glutamate. L-Aspartate + 2-Oxoglutarate <=> Oxaloacetate + L-Glutamate (R00355, EC 2.6.1.1). Catalysed by aspartate aminotransferase: aspC (SBG_0852).

[Compounds on the reference map, across all species]
CO2; Ammonia; L-Glutamate; 2-Oxoglutarate; L-Aspartate; L-Arginine; L-Glutamine; L-Ornithine; Urea; Fumarate; Carbamoyl phosphate; HCO3-; L-Citrulline; N-Acetylornithine; N-Acetyl-L-glutamate; Urea-1-carboxylate; N-Acetyl-L-glutamate 5-semialdehyde; N-(L-Arginino)succinate; N-Acetyl-L-glutamate 5-phosphate; N-Acetyl-L-citrulline; LysW-L-glutamate; LysW-L-glutamyl 5-phosphate; LysW-L-glutamate 5-semialdehyde; LysW-L-ornithine

[Modules complete in this genome]
* Ornithine biosynthesis, glutamate => ornithine (M00028)
* Arginine biosynthesis, ornithine => arginine (M00844)

[Related pathways]
* Citrate cycle (TCA cycle); Pyrimidine metabolism; Alanine, aspartate and glutamate metabolism; Arginine and proline metabolism; D-Amino acid metabolism; Nitrogen metabolism
